Amino acid metabolism > biosynthesis > aspartate family > aspartate-derived amino acids > isoleucine > valine/leucine/isoleucine aminotransferase
Quercus lobata, MapMan bin assignment (PLAZA 5.0)

Identifier: 4.1.2.2.8.6
Parent bin: Amino acid metabolism > biosynthesis > aspartate family > aspartate-derived amino acids > isoleucine

Genes assigned to this bin (7):
BCAT3, LOC115968947, LOC115969638, LOC115973061, QL02p001975, QL02p002019, QL11p027873
